Moraxella sp. K23

Carbohydrate-active enzymes of this genome, by CAZy family (locus or protein name [GenBank protein]).
Taxonomy ID: 3149047
Lineage: cellular organisms; Bacteria; Pseudomonadati; Pseudomonadota; Gammaproteobacteria; Moraxellales; Moraxellaceae; Moraxella; unclassified Moraxella
Glycoside Hydrolases (GH) in 7 proteins; GlycosylTransferases (GT) in 23 proteins; Carbohydrate Esterases (CE) in 2 proteins; Carbohydrate-Binding Modules (CBM) in 5 proteins

GH3
  MOXK23_14450 (NagZ) [BFN02331.1]
GH23
  MOXK23_13360 [BFN02222.1]
  MOXK23_04340 [BFN01320.1]
  MOXK23_04390 [BFN01325.1]
GH23+CBM50+CBM50+CBM50+CBM50+CBM50
  MOXK23_10000 [BFN01886.1]
GH103
  MOXK23_10620 [BFN01948.1]
  MOXK23_00810 [BFN00967.1]
GT2
  MOXK23_01500 [BFN01036.1]
  MOXK23_05410 (LsgF) [BFN01427.1]
  MOXK23_08400 [BFN01726.1]
  MOXK23_12350 [BFN02121.1]
  MOXK23_11610 [BFN02047.1]
GT4
  MOXK23_08420 [BFN01728.1]
  MOXK23_11620 [BFN02048.1]
  MOXK23_11850 [BFN02071.1]
GT19
  MOXK23_10540 (LpxB) [BFN01940.1]
GT20
  MOXK23_12310 [BFN02117.1]
GT28
  MOXK23_16580 (MurG) [BFN02544.1]
GT30
  MOXK23_12900 (WaaA) [BFN02176.1]
GT32
  MOXK23_11600 [BFN02046.1]
GT41
  MOXK23_20360 [BFN02922.1]
GT51
  MOXK23_16000 (MtgA) [BFN02486.1]
  MOXK23_14590 (PonA) [BFN02345.1]
  MOXK23_11470 (MrcB) [BFN02033.1]
GT52
  MOXK23_05390 (LsgB) [BFN01425.1]
GT119
  MOXK23_12000 (RodA) [BFN02086.1]
  MOXK23_00300 [BFN00916.1]
  MOXK23_09240 [BFN01810.1]
GTnc
  MOXK23_05360 [BFN01422.1]
  MOXK23_05400 [BFN01426.1]
CE4
  MOXK23_22510 (PuuE) [BFN03136.1]
CE11
  MOXK23_16520 (LpxC) (fragment) [BFN02538.1]
CBM50
  MOXK23_00170 [BFN00903.1]
  MOXK23_07810 [BFN01667.1]
  MOXK23_06260 (LysM) [BFN01512.1]
  MOXK23_14700 [BFN02356.1]